Organism: Owenweeksia hongkongensis DSM 17368, genome GCF_000236705.1 (Bacteroidota); 5 of 10 orthologous groups of one pathway present.

- ThrA, Homoserine dehydrogenase (COG0460; EC 1.1.1.3): OWEHO_RS12790 (WP_014202906.1, 331 aa)
  (1) L-homoserine + NAD(+) = L-aspartate 4-semialdehyde + NADH + H(+). (2) L-homoserine + NADP(+) = L-aspartate 4-semialdehyde + NADPH + H(+)
- MetC, Cystathionine gamma-synthase (COG0626; EC 2.5.1.48): OWEHO_RS10540 (WP_014202458.1, 386 aa), OWEHO_RS10720 (WP_041628186.1, 615 aa), OWEHO_RS12795 (WP_014202907.1, 394 aa)
  O-succinyl-L-homoserine + L-cysteine = L,L-cystathionine + succinate + H(+)
- MetH1, Methionine synthase I (cobalamin-dependent), methyltransferase domain (COG0646; EC 2.1.1.13): OWEHO_RS15590 (WP_014203454.1, 346 aa)
  (6S)-5-methyl-5,6,7,8-tetrahydrofolate + L-homocysteine = (6S)-5,6,7,8-tetrahydrofolate + L-methionine
- MetH2, Methionine synthase I, cobalamin-binding domain (COG1410; EC 2.1.1.13): OWEHO_RS15600 (WP_041627673.1, 883 aa)
  (6S)-5-methyl-5,6,7,8-tetrahydrofolate + L-homocysteine = (6S)-5,6,7,8-tetrahydrofolate + L-methionine
- MetK, S-adenosylmethionine synthetase (COG0192; EC 2.5.1.6): OWEHO_RS15575 (WP_014203451.1, 417 aa)
  L-methionine + ATP + H2O = S-adenosyl-L-methionine + phosphate + diphosphate
Not found in this genome: MetA (COG1897), MET2 (COG2021), MET17 (COG2873), MetE (COG0620), MetK2 (COG1812)

Pathway or system: Methionine biosynthesis.
